AGORA2 Alistipes shahii ERR2221103: Glycerophospholipid metabolism
Organism: Alistipes shahii ERR2221103
100 reactions and 18 genes.

- 14-methyl-hexa-decanoyl-ACP + CoA <=> acyl carrier protein + fa12coa,Anteiso-C17:0 CoA Anteisoheptadecanoyl-CoA in the cytosol. 14-methyl-hexa-decanoyl-ACP[acyl-carrier-protein] transferase (EC 2.3.1.180), encoded by ERR2221103.contigs.RAST.CDS.1215. MetaNetX MNXR53361.
- 2-methylbutanoyl-CoA(4-) + acyl carrier protein <=> 2-methylbutanoyl-ACP,2-methylbutyryl-ACP + CoA in the cytosol. 2-methylbutanoyl-CoA[acyl-carrier-protein] transferase (EC 2.3.1.180), encoded by ERR2221103.contigs.RAST.CDS.1215. MetaNetX MNXR53357.
- 12-methyl-tetra-decanoyl-ACP + CoA <=> acyl carrier protein + fa4coa,Anteiso-C15:0 CoA Anteisopentadecanoyl-CoA in the cytosol. 12-methyl-tetra-decanoyl-ACP[acyl-carrier-protein] transferase (EC 2.3.1.180), encoded by ERR2221103.contigs.RAST.CDS.1215. MetaNetX MNXR53360.
- acyl carrier protein + isobutyryl-CoA(4-) <=> 2-methylpropionyl-ACP,isobutyryl-ACP + CoA in the cytosol. 2-methylpropionyl-CoA[acyl-carrier-protein] transferase (EC 2.3.1.180), encoded by ERR2221103.contigs.RAST.CDS.1215. MetaNetX MNXR53359.
- 14-methyl-pentadecanoyl-ACP + CoA <=> acyl carrier protein + fa6coa,Iso-C16:0 CoA Isohexadecanoyl-CoA in the cytosol. 14-methyl-pentadecanoyl-ACP[acyl-carrier-protein] transferase (EC 2.3.1.180), encoded by ERR2221103.contigs.RAST.CDS.1215. MetaNetX MNXR53365.
- 15-methyl-hexa-decanoyl-ACP + CoA <=> acyl carrier protein + fa11coa, Iso-C17:0 CoA Isoheptadecanoyl-CoA in the cytosol. 15-methyl-hexa-decanoyl-ACP[acyl-carrier-protein] transferase (EC 2.3.1.180), encoded by ERR2221103.contigs.RAST.CDS.1215. MetaNetX MNXR53363.
- 13-methyl-tetra-decanoyl-ACP + CoA <=> acyl carrier protein + fa3coa,Iso-C15:0 CoA Isopentadecanoyl-CoA in the cytosol. 13-methyl-tetra-decanoyl-ACP[acyl-carrier-protein] transferase (EC 2.3.1.180), encoded by ERR2221103.contigs.RAST.CDS.1215. MetaNetX MNXR53362.
- 12-methyl-tridecanoyl-ACP + CoA <=> acyl carrier protein + fa1coa,Iso-C14:0 CoA Isotetradecanoyl-CoA in the cytosol. 12-methyl-tridecanoyl-ACP[acyl-carrier-protein] transferase (EC 2.3.1.180), encoded by ERR2221103.contigs.RAST.CDS.1215. MetaNetX MNXR53364.
- acyl carrier protein + Isovaleryl-CoA <=> 3-methylbutanoyl-ACP,isovaleryl-ACP + CoA in the cytosol. 3-methylbutanoyl-CoA[acyl-carrier-protein] transferase (EC 2.3.1.180), encoded by ERR2221103.contigs.RAST.CDS.1215. MetaNetX MNXR53358.
- CoA + Palmitoyl-ACP (n-C16:0ACP) <=> acyl carrier protein + Palmitoyl-CoA (n-C16:0CoA) in the cytosol. hexadecanoyl-ACP[acyl-carrier-protein] transferase (EC 2.3.1.180), encoded by ERR2221103.contigs.RAST.CDS.1215. MetaNetX MNXR78083.
- CoA + Octadecanoyl-ACP (n-C18:0ACP) <=> acyl carrier protein + Stearoyl-CoA (n-C18:0CoA) in the cytosol. stearyl-ACP[acyl-carrier-protein] transferase (EC 2.3.1.180), encoded by ERR2221103.contigs.RAST.CDS.1215. MetaNetX MNXR53368.
- CoA + Myristoyl-ACP (n-C14:0ACP) <=> acyl carrier protein + Tetradecanoyl-CoA (n-C14:0CoA) in the cytosol. tetradecanoyl-ACP[acyl-carrier-protein] transferase (EC 2.3.1.180), encoded by ERR2221103.contigs.RAST.CDS.1215. MetaNetX MNXR53366.
- 1-tetradecanoyl-sn-glycerol 3-phosphate + Tetradecanoyl-CoA (n-C14:0CoA) => CoA + 1,2-ditetradecanoyl-sn-glycerol 3-phosphate in the cytosol. myristoyl-1-acylglycerol-3-phosphate O-acyltransferase (EC 2.3.1.51), encoded by ERR2221103.contigs.RAST.CDS.2478. MetaNetX MNXR94333.
- CTP + H+ + 1,2-ditetradecanoyl-sn-glycerol 3-phosphate => CDP-1,2-ditetradecanoylglycerol + Diphosphate in the cytosol. CDP-diacylglycerol synthetase (n-C14:0) (EC 2.7.7.41), encoded by ERR2221103.contigs.RAST.CDS.1828. MetaNetX MNXR82152.
- CDP-1,2-ditetradecanoylglycerol + L-serine => CMP + H+ + phosphatidylserine (ditetradecanoyl, n-C14:0) in the cytosol. Phosphatidylserine syntase (n-C14:0) (EC 2.7.8.8), encoded by ERR2221103.contigs.RAST.CDS.1911. MetaNetX MNXR69813.
- H+ + phosphatidylserine (ditetradecanoyl, n-C14:0) => CO2 + phosphatidylethanolamine (ditetradecanoyl, n-C14:0) in the cytosol. Phosphatidylserine decarboxylase (n-C14:0) (EC 4.1.1.65), encoded by ERR2221103.contigs.RAST.CDS.1827. MetaNetX MNXR69802.
- 1-octadecanoyl-sn-glycerol 3-phosphate + Stearoyl-CoA (n-C18:0CoA) => CoA + 1,2-dioctadecanoyl-sn-glycerol 3-phosphate in the cytosol. stearoyl-1-acylglycerol-3-phosphate O-acyltransferase (EC 2.3.1.51), encoded by ERR2221103.contigs.RAST.CDS.2478. MetaNetX MNXR94334.
- H+ + 1,2-dioctadecanoyl-sn-glycerol 3-phosphate + Phosphatidylglycerol (dioctadecanoyl, n-C18:0) => cardiolipin (tetraoctadecanoyl, n-C18:0) + H2O in the cytosol. cardiolipin hydrolase periplasm n C18 0, no gene assigned. MetaNetX MNXR82010.
- 2 Phosphatidylglycerol (dioctadecanoyl, n-C18:0) <=> cardiolipin (tetraoctadecanoyl, n-C18:0) + Glycerol in the cytosol. stearoyl-cardiolipin synthase (EC 2.7.8.-), encoded by ERR2221103.contigs.RAST.CDS.2255 or ERR2221103.contigs.RAST.CDS.747. MetaNetX MNXR80555.
- 2 Phosphatidylglycerol (ditetradecanoyl, n-C14:0) <=> cardiolipin (tetratetradecanoyl, n-C14:0) + Glycerol in the cytosol. myristoyl-cardiolipin synthase (EC 2.7.8.-), encoded by ERR2221103.contigs.RAST.CDS.747 or ERR2221103.contigs.RAST.CDS.2255. MetaNetX MNXR94338.
- 2 Phosphatidylglycerol (dihexadecanoyl, n-C16:0) <=> cardiolipin (tetrahexadecanoyl, n-C16:0) + Glycerol in the cytosol. palmitoyl-cardiolipin synthase (EC 2.7.8.-), encoded by ERR2221103.contigs.RAST.CDS.2255 or ERR2221103.contigs.RAST.CDS.747. MetaNetX MNXR80553.
- 2 Phosphatidylglycerol (12-methyl-tetradecanoyl, anteiso-C15) <=> cardiolipin (12-methyl-tetradecanoyl, anteiso-C15) + Glycerol in the cytosol. anteisopentadecanoyl-cardiolipin synthase (EC 2.7.8.-), encoded by ERR2221103.contigs.RAST.CDS.2255 or ERR2221103.contigs.RAST.CDS.747. MetaNetX MNXR80560.
- 2 Phosphatidylglycerol (14-methyl-hexadecanoyl, anteiso-C17) <=> cardiolipin (14-methyl-hexadecanoyl, anteiso-C17) + Glycerol in the cytosol. anteisoheptadecanoyl-cardiolipin synthase (EC 2.7.8.-), encoded by ERR2221103.contigs.RAST.CDS.747 or ERR2221103.contigs.RAST.CDS.2255. MetaNetX MNXR80557.
- 2 Phosphatidylglycerol (12-methyltridecanoyl, iso-C14) <=> cardiolipin (12-methyl-tridecanoyl, iso-C14) + Glycerol in the cytosol. isotetradecanoyl-cardiolipin synthase (EC 2.7.8.-), encoded by ERR2221103.contigs.RAST.CDS.747 or ERR2221103.contigs.RAST.CDS.2255. MetaNetX MNXR80558.
- 2 Phosphatidylglycerol (13-methyltetradecanoyl, iso-C15) <=> cardiolipin (13-methyl-tetradecanoyl, iso-C15) + Glycerol in the cytosol. isopentadecanoyl-cardiolipin synthase (EC 2.7.8.-), encoded by ERR2221103.contigs.RAST.CDS.747 or ERR2221103.contigs.RAST.CDS.2255. MetaNetX MNXR80559.
- 2 Phosphatidylglycerol (14-methylpentadecanoyl, iso-C16) <=> cardiolipin (14-methyl-pentadecanoyl, iso-C16) + Glycerol in the cytosol. isohexadecanoyl-cardiolipin synthase (EC 2.7.8.-), encoded by ERR2221103.contigs.RAST.CDS.2255 or ERR2221103.contigs.RAST.CDS.747. MetaNetX MNXR80561.
- 2 Phosphatidylglycerol (15-methyl-hexadecanoyl, iso-C17) <=> cardiolipin (15-methyl-hexadecanoyl, iso-C17) + Glycerol in the cytosol. isoheptadecanoyl-cardiolipin synthase (EC 2.7.8.-), encoded by ERR2221103.contigs.RAST.CDS.747 or ERR2221103.contigs.RAST.CDS.2255. MetaNetX MNXR80556.
- ATP + Glycerol => ADP + Glycerol 3-phosphate + H+ in the cytosol. Glycerol Kinase (EC 2.7.1.30), encoded by ERR2221103.contigs.RAST.CDS.2902. Rhea 21647; KEGG R00847; MetaNetX MNXR100348.
- Dodecanoyl-ACP (n-C12:0ACP) + Glycerol 3-phosphate => 1-acyl-sn-glycerol 3-phosphate(2-) + acyl carrier protein in the cytosol. glycerol-3-phosphate acyltransferase (C12:0) (EC 2.3.1.15), encoded by ERR2221103.contigs.RAST.CDS.1256 and ERR2221103.contigs.RAST.CDS.1518. MetaNetX MNXR55513.
- 1-acyl-sn-glycerol 3-phosphate(2-) + Dodecanoyl-ACP (n-C12:0ACP) => acyl carrier protein + 1,2-didodecanoyl-sn-glycerol 3-phosphate in the cytosol. 1-tetradecanoyl-sn-glycerol 3-phosphate O-acyltransferase (n-C12:0) (EC 2.3.1.51), encoded by ERR2221103.contigs.RAST.CDS.2478. MetaNetX MNXR68311.
- CTP + H+ + 1,2-didodecanoyl-sn-glycerol 3-phosphate => CDP-1,2-didodecanoylglycerol + Diphosphate in the cytosol. CDP-diacylglycerol synthetase (n-C12:0) (EC 2.7.7.41), encoded by ERR2221103.contigs.RAST.CDS.1828. MetaNetX MNXR68647.
- CDP-1,2-didodecanoylglycerol + L-serine => CMP + H+ + phosphatidylserine (didodecanoyl, n-C12:0) in the cytosol. Phosphatidylserine syntase (n-C12:0) (EC 2.7.8.8), encoded by ERR2221103.contigs.RAST.CDS.1911. MetaNetX MNXR69812.
- H+ + phosphatidylserine (didodecanoyl, n-C12:0) => CO2 + phosphatidylethanolamine (didodecanoyl, n-C12:0) in the cytosol. Phosphatidylserine decarboxylase (n-C12:0) (EC 4.1.1.65), encoded by ERR2221103.contigs.RAST.CDS.1827. MetaNetX MNXR84034.
- Glycerol 3-phosphate + Myristoyl-ACP (n-C14:0ACP) => 1-tetradecanoyl-sn-glycerol 3-phosphate + acyl carrier protein in the cytosol. glycerol-3-phosphate acyltransferase (C14:0) (EC 2.3.1.15), encoded by ERR2221103.contigs.RAST.CDS.1518 and ERR2221103.contigs.RAST.CDS.1256. MetaNetX MNXR69065.
- 1-tetradecanoyl-sn-glycerol 3-phosphate + Myristoyl-ACP (n-C14:0ACP) => acyl carrier protein + 1,2-ditetradecanoyl-sn-glycerol 3-phosphate in the cytosol. 1-tetradecanoyl-sn-glycerol 3-phosphate O-acyltransferase (n-C14:0) (EC 2.3.1.51), encoded by ERR2221103.contigs.RAST.CDS.2478. MetaNetX MNXR81582.
- Glycerol 3-phosphate + cis-tetradec-7-enoyl-[acyl-carrier protein] (n-C14:1) => 1-tetradec-7-enoyl-sn-glycerol 3-phosphate + acyl carrier protein in the cytosol. glycerol-3-phosphate acyltransferase (C14:1) (EC 2.3.1.15), encoded by ERR2221103.contigs.RAST.CDS.1256 and ERR2221103.contigs.RAST.CDS.1518. MetaNetX MNXR69066.
- 1-tetradec-7-enoyl-sn-glycerol 3-phosphate + cis-tetradec-7-enoyl-[acyl-carrier protein] (n-C14:1) => acyl carrier protein + 1,2-ditetradec-7-enoyl-sn-glycerol 3-phosphate in the cytosol. 1-tetradec-7-enoyl-sn-glycerol 3-phosphate O-acyltransferase (n-C14:1) (EC 2.3.1.51), encoded by ERR2221103.contigs.RAST.CDS.2478. MetaNetX MNXR68313.
- CTP + H+ + 1,2-ditetradec-7-enoyl-sn-glycerol 3-phosphate => CDP-1,2-ditetradec-7-enoylglycerol + Diphosphate in the cytosol. CDP-diacylglycerol synthetase (n-C14:1) (EC 2.7.7.41), encoded by ERR2221103.contigs.RAST.CDS.1828. MetaNetX MNXR68649.
- CDP-1,2-ditetradec-7-enoylglycerol + L-serine => CMP + H+ + phosphatidylserine (ditetradec-7-enoyl, n-C14:1) in the cytosol. Phosphatidylserine syntase (n-C14:1) (EC 2.7.8.8), encoded by ERR2221103.contigs.RAST.CDS.1911. MetaNetX MNXR69814.
- H+ + phosphatidylserine (ditetradec-7-enoyl, n-C14:1) => CO2 + phosphatidylethanolamine (ditetradec-7-enoyl, n-C14:1) in the cytosol. Phosphatidylserine decarboxylase (n-C14:1) (EC 4.1.1.65), encoded by ERR2221103.contigs.RAST.CDS.1827. MetaNetX MNXR94266.
- Glycerol 3-phosphate + Palmitoyl-ACP (n-C16:0ACP) => 1-hexadecanoyl-sn-glycerol 3-phosphate + acyl carrier protein in the cytosol. glycerol-3-phosphate acyltransferase (C16:0) (EC 2.3.1.15), encoded by ERR2221103.contigs.RAST.CDS.1256 and ERR2221103.contigs.RAST.CDS.1518. MetaNetX MNXR69067.
- 1-hexadecanoyl-sn-glycerol 3-phosphate + Palmitoyl-CoA (n-C16:0CoA) => CoA + 1,2-dihexadecanoyl-sn-glycerol 3-phosphate in the cytosol. palmitoyl-1-acylglycerol-3-phosphate O-acyltransferase (EC 2.3.1.51), encoded by ERR2221103.contigs.RAST.CDS.2478. MetaNetX MNXR94332.
- CTP + H+ + 1,2-dihexadecanoyl-sn-glycerol 3-phosphate => CDP-1,2-dihexadecanoylglycerol + Diphosphate in the cytosol. CDP-diacylglycerol synthetase (n-C16:0) (EC 2.7.7.41), encoded by ERR2221103.contigs.RAST.CDS.1828. MetaNetX MNXR82153.
- CDP-1,2-dihexadecanoylglycerol + L-serine => CMP + H+ + phosphatidylserine (dihexadecanoyl, n-C16:0) in the cytosol. Phosphatidylserine syntase (n-C16:0) (EC 2.7.8.8), encoded by ERR2221103.contigs.RAST.CDS.1911. MetaNetX MNXR69815.
- H+ + phosphatidylserine (dihexadecanoyl, n-C16:0) => CO2 + phosphatidylethanolamine (dihexadecanoyl, n-C16:0) in the cytosol. Phosphatidylserine decarboxylase (n-C16:0) (EC 4.1.1.65), encoded by ERR2221103.contigs.RAST.CDS.1827. MetaNetX MNXR69804.
- 1-hexadecanoyl-sn-glycerol 3-phosphate + Palmitoyl-ACP (n-C16:0ACP) => acyl carrier protein + 1,2-dihexadecanoyl-sn-glycerol 3-phosphate in the cytosol. 1-hexadecanoyl-sn-glycerol 3-phosphate O-acyltransferase (n-C16:0) (EC 2.3.1.51), encoded by ERR2221103.contigs.RAST.CDS.2478. MetaNetX MNXR81583.
- Glycerol 3-phosphate + cis-hexadec-9-enoyl-[acyl-carrier protein] (n-C16:1) => 1-hexadec-9-enoyl-sn-glycerol 3-phosphate + acyl carrier protein in the cytosol. glycerol-3-phosphate acyltransferase (C16:1) (EC 2.3.1.15), encoded by ERR2221103.contigs.RAST.CDS.1256 and ERR2221103.contigs.RAST.CDS.1518. MetaNetX MNXR82925.
- 1-hexadec-9-enoyl-sn-glycerol 3-phosphate + cis-hexadec-9-enoyl-[acyl-carrier protein] (n-C16:1) => acyl carrier protein + 1,2-dihexadec-9-enoyl-sn-glycerol 3-phosphate in the cytosol. 1-hexadec-7-enoyl-sn-glycerol 3-phosphate O-acyltransferase (n-C16:1) (EC 2.3.1.51), encoded by ERR2221103.contigs.RAST.CDS.2478. MetaNetX MNXR81585.
- CTP + H+ + 1,2-dihexadec-9-enoyl-sn-glycerol 3-phosphate => CDP-1,2-dihexadec-9-enoylglycerol + Diphosphate in the cytosol. CDP-diacylglycerol synthetase (n-C16:1) (EC 2.7.7.41), encoded by ERR2221103.contigs.RAST.CDS.1828. MetaNetX MNXR68652.
- CDP-1,2-dihexadec-9-enoylglycerol + L-serine => CMP + H+ + phosphatidylserine (dihexadec-9-enoyl, n-C16:1) in the cytosol. Phosphatidylserine syntase (n-C16:1) (EC 2.7.8.8), encoded by ERR2221103.contigs.RAST.CDS.1911. MetaNetX MNXR69816.
- H+ + phosphatidylserine (dihexadec-9-enoyl, n-C16:1) => CO2 + phosphatidylethanolamine (dihexadec-9enoyl, n-C16:1) in the cytosol. Phosphatidylserine decarboxylase (n-C16:1) (EC 4.1.1.65), encoded by ERR2221103.contigs.RAST.CDS.1827. MetaNetX MNXR84036.
- Glycerol 3-phosphate + Octadecanoyl-ACP (n-C18:0ACP) => 1-octadecanoyl-sn-glycerol 3-phosphate + acyl carrier protein in the cytosol. glycerol-3-phosphate acyltransferase (C18:0) (EC 2.3.1.15), encoded by ERR2221103.contigs.RAST.CDS.1518 and ERR2221103.contigs.RAST.CDS.1256. MetaNetX MNXR82926.
- 1-octadecanoyl-sn-glycerol 3-phosphate + Octadecanoyl-ACP (n-C18:0ACP) => acyl carrier protein + 1,2-dioctadecanoyl-sn-glycerol 3-phosphate in the cytosol. 1-octadecanoyl-sn-glycerol 3-phosphate O-acyltransferase (n-C18:0) (EC 2.3.1.51), encoded by ERR2221103.contigs.RAST.CDS.2478. MetaNetX MNXR81586.
- CTP + H+ + 1,2-dioctadecanoyl-sn-glycerol 3-phosphate => CDP-1,2-dioctadecanoylglycerol + Diphosphate in the cytosol. CDP-diacylglycerol synthetase (n-C18:0) (EC 2.7.7.41), encoded by ERR2221103.contigs.RAST.CDS.1828. MetaNetX MNXR82154.
- CDP-1,2-dioctadecanoylglycerol + L-serine => CMP + H+ + phosphatidylserine (dioctadecanoyl, n-C18:0) in the cytosol. Phosphatidylserine syntase (n-C18:0) (EC 2.7.8.8), encoded by ERR2221103.contigs.RAST.CDS.1911. MetaNetX MNXR69817.
- H+ + phosphatidylserine (dioctadecanoyl, n-C18:0) => CO2 + phosphatidylethanolamine (dioctadecanoyl, n-C18:0) in the cytosol. Phosphatidylserine decarboxylase (n-C18:0) (EC 4.1.1.65), encoded by ERR2221103.contigs.RAST.CDS.1827. MetaNetX MNXR69806.
- Glycerol 3-phosphate + cis-octadec-11-enoyl-[acyl-carrier protein] (n-C18:1) => 1-octadec-11-enoyl-sn-glycerol 3-phosphate + acyl carrier protein in the cytosol. glycerol-3-phosphate acyltransferase (C18:1) (EC 2.3.1.15), encoded by ERR2221103.contigs.RAST.CDS.1256 and ERR2221103.contigs.RAST.CDS.1518. MetaNetX MNXR82928.
- 1-octadec-11-enoyl-sn-glycerol 3-phosphate + cis-octadec-11-enoyl-[acyl-carrier protein] (n-C18:1) => acyl carrier protein + 1,2-dioctadec-11-enoyl-sn-glycerol 3-phosphate in the cytosol. 1-octadec-7-enoyl-sn-glycerol 3-phosphate O-acyltransferase (n-C18:1) (EC 2.3.1.51), encoded by ERR2221103.contigs.RAST.CDS.2478. MetaNetX MNXR81588.
- CTP + H+ + 1,2-dioctadec-11-enoyl-sn-glycerol 3-phosphate => CDP-1,2-dioctadec-11-enoylglycerol + Diphosphate in the cytosol. CDP-diacylglycerol synthetase (n-C18:1) (EC 2.7.7.41), encoded by ERR2221103.contigs.RAST.CDS.1828. MetaNetX MNXR68654.
- CDP-1,2-dioctadec-11-enoylglycerol + L-serine => CMP + H+ + phosphatidylserine (dioctadec-11-enoyl, n-C18:1) in the cytosol. Phosphatidylserine syntase (n-C18:1) (EC 2.7.8.8), encoded by ERR2221103.contigs.RAST.CDS.1911. MetaNetX MNXR69818.
- H+ + phosphatidylserine (dioctadec-11-enoyl, n-C18:1) => CO2 + phosphatidylethanolamine (dioctadec-11-enoyl, n-C18:1) in the cytosol. Phosphatidylserine decarboxylase (n-C18:1) (EC 4.1.1.65), encoded by ERR2221103.contigs.RAST.CDS.1827. MetaNetX MNXR69807.
- fa4coa,Anteiso-C15:0 CoA Anteisopentadecanoyl-CoA + Glycerol 3-phosphate + H+ => 1-anteisopentadecanoyl-sn-glycerol 3-phosphate (12-methyl-tetradecanoyl, anteiso-C15) + CoA in the cytosol. anteisopentadecanoyl-glycerol-3-phosphate O-acyltransferase (EC 2.3.1.15), encoded by ERR2221103.contigs.RAST.CDS.1518 and ERR2221103.contigs.RAST.CDS.1256. MetaNetX MNXR28666.
- 1-anteisopentadecanoyl-sn-glycerol 3-phosphate (12-methyl-tetradecanoyl, anteiso-C15) + fa4coa,Anteiso-C15:0 CoA Anteisopentadecanoyl-CoA => CoA + H+ + 1,2-dianteisopentadecanoyl-sn-glycerol 3-phosphate (12-methyl-tetradecanoyl, anteiso-C15) in the cytosol. anteisopentadecanoyl-1-acylglycerol-3-phosphate O-acyltransferase (EC 2.3.1.51), encoded by ERR2221103.contigs.RAST.CDS.2478. MetaNetX MNXR28675.
- CTP + H+ + 1,2-dianteisopentadecanoyl-sn-glycerol 3-phosphate (12-methyl-tetradecanoyl, anteiso-C15) => CDP-1,2-dianteisopentadecanoylglycerol (12-methyl-tetradecanoyl, anteiso-C15) + Diphosphate in the cytosol. anteisopentadecanoyl-phosphatidate cytidylyltransferase (EC 2.7.7.41), encoded by ERR2221103.contigs.RAST.CDS.1828. MetaNetX MNXR80505.
- CDP-1,2-dianteisopentadecanoylglycerol (12-methyl-tetradecanoyl, anteiso-C15) + L-serine => CMP + H+ + Phosphatidylserine (12-methyl-tetradecanoyl, anteiso-C15) in the cytosol. anteisopentadecanoyl-CDPdiacylglycerol-serine O-phosphatidyltransferase (EC 2.7.8.8), encoded by ERR2221103.contigs.RAST.CDS.1911. MetaNetX MNXR28687.
- H+ + Phosphatidylserine (12-methyl-tetradecanoyl, anteiso-C15) => CO2 + Phosphatidylethanolamine (12-methyl-tetradecanoyl, anteiso-C15) in the cytosol. anteisopentadecanoyl-phosphatidylserine decarboxylase (EC 4.1.1.65), encoded by ERR2221103.contigs.RAST.CDS.1827. MetaNetX MNXR28693.
- fa12coa,Anteiso-C17:0 CoA Anteisoheptadecanoyl-CoA + Glycerol 3-phosphate => 1-anteisoheptadecanoyl-sn-glycerol 3-phosphate (14-methyl-hexadecanoyl, anteiso-C17) + CoA in the cytosol. anteisoheptadecanoyl-glycerol-3-phosphate O-acyltransferase (EC 2.3.1.15), encoded by ERR2221103.contigs.RAST.CDS.1256 and ERR2221103.contigs.RAST.CDS.1518. MetaNetX MNXR28663.
- 1-anteisoheptadecanoyl-sn-glycerol 3-phosphate (14-methyl-hexadecanoyl, anteiso-C17) + fa12coa,Anteiso-C17:0 CoA Anteisoheptadecanoyl-CoA => CoA + 1,2-dianteisoheptadecanoyl-sn-glycerol 3-phosphate (14-methyl-hexadecanoyl, anteiso-C17) in the cytosol. anteisoheptadecanoyl-1-acylglycerol-3-phosphate O-acyltransferase (EC 2.3.1.51), encoded by ERR2221103.contigs.RAST.CDS.2478. MetaNetX MNXR28671.
- CTP + H+ + 1,2-dianteisoheptadecanoyl-sn-glycerol 3-phosphate (14-methyl-hexadecanoyl, anteiso-C17) => CDP-1,2-dianteisoheptadecanoylglycerol (14-methyl-hexadecanoyl, anteiso-C17) + Diphosphate in the cytosol. anteisoheptadecanoyl-phosphatidate cytidylyltransferase (EC 2.7.7.41), encoded by ERR2221103.contigs.RAST.CDS.1828. MetaNetX MNXR80502.
- CDP-1,2-dianteisoheptadecanoylglycerol (14-methyl-hexadecanoyl, anteiso-C17) + Glycerol 3-phosphate => CMP + H+ + Phosphatidylglycerophosphate (14-methyl-hexadecanoyl, anteiso-C17) in the cytosol. anteisoheptadecanoyl-CDPdiacylglycerolsn-glycerol-3-phosphate 3-phosphatidyltransferase (EC 2.7.8.5), no gene assigned. MetaNetX MNXR28717.
- H2O + Phosphatidylglycerophosphate (14-methyl-hexadecanoyl, anteiso-C17) => Phosphatidylglycerol (14-methyl-hexadecanoyl, anteiso-C17) + phosphate in the cytosol. anteisoheptadecanoyl-Phosphatidylglycerophosphate phosphohydrolase (EC 3.1.3.27), no gene assigned. MetaNetX MNXR28723.
- CDP-1,2-dianteisoheptadecanoylglycerol (14-methyl-hexadecanoyl, anteiso-C17) + L-serine => CMP + H+ + Phosphatidylserine (14-methyl-hexadecanoyl, anteiso-C17) in the cytosol. anteisoheptadecanoyl-CDPdiacylglycerol-serine O-phosphatidyltransferase (EC 2.7.8.8), encoded by ERR2221103.contigs.RAST.CDS.1911. MetaNetX MNXR28684.
- H+ + Phosphatidylserine (14-methyl-hexadecanoyl, anteiso-C17) => CO2 + Phosphatidylethanolamine (14-methyl-hexadecanoyl, anteiso-C17) in the cytosol. anteisoheptadecanoyl-phosphatidylserine decarboxylase (EC 4.1.1.65), encoded by ERR2221103.contigs.RAST.CDS.1827. MetaNetX MNXR28690.
- Glycerol 3-phosphate + H+ + fa1coa,Iso-C14:0 CoA Isotetradecanoyl-CoA => 1-isotetradecanoyl-sn-glycerol 3-phosphate (12-methyl-tridecanoyl, iso-C14) + CoA in the cytosol. isotetradecanoyl-glycerol-3-phosphate O-acyltransferase (EC 2.3.1.15), encoded by ERR2221103.contigs.RAST.CDS.1256 and ERR2221103.contigs.RAST.CDS.1518. MetaNetX MNXR28664.
- 1-isotetradecanoyl-sn-glycerol 3-phosphate (12-methyl-tridecanoyl, iso-C14) + fa1coa,Iso-C14:0 CoA Isotetradecanoyl-CoA => CoA + H+ + 1,2-diisotetradecanoyl-sn-glycerol 3-phosphate (12-methyl-tridecanoyl, iso-C14) in the cytosol. isotetradecanoyl-1-acylglycerol-3-phosphate O-acyltransferase (EC 2.3.1.51), encoded by ERR2221103.contigs.RAST.CDS.2478. MetaNetX MNXR28673.
- CTP + H+ + 1,2-diisotetradecanoyl-sn-glycerol 3-phosphate (12-methyl-tridecanoyl, iso-C14) => CDP-1,2-diisotetradecanoylglycerol (12-methyl-tridecanoyl, iso-C14) + Diphosphate in the cytosol. isotetradecanoyl-phosphatidate cytidylyltransferase (EC 2.7.7.41), encoded by ERR2221103.contigs.RAST.CDS.1828. MetaNetX MNXR80503.
- CDP-1,2-diisotetradecanoylglycerol (12-methyl-tridecanoyl, iso-C14) + L-serine => CMP + H+ + Phosphatidylserine (12-methyl-tridecanoyl, iso-C14) in the cytosol. isotetradecanoyl-CDPdiacylglycerol-serine O-phosphatidyltransferase (EC 2.7.8.8), encoded by ERR2221103.contigs.RAST.CDS.1911. MetaNetX MNXR28685.
- H+ + Phosphatidylserine (12-methyl-tridecanoyl, iso-C14) => CO2 + Phosphatidylethanolamine (12-methyl-tridecanoyl, iso-C14) in the cytosol. isotetradecanoyl-phosphatidylserine decarboxylase (EC 4.1.1.65), encoded by ERR2221103.contigs.RAST.CDS.1827. MetaNetX MNXR28691.
- Glycerol 3-phosphate + H+ + fa3coa,Iso-C15:0 CoA Isopentadecanoyl-CoA => 1-isopentadecanoyl-sn-glycerol 3-phosphate (13-methyl-tetradecanoyl, iso-C15) + CoA in the cytosol. isopentadecanoyl-glycerol-3-phosphate O-acyltransferase (EC 2.3.1.15), encoded by ERR2221103.contigs.RAST.CDS.1518 and ERR2221103.contigs.RAST.CDS.1256. MetaNetX MNXR28665.
- 1-isopentadecanoyl-sn-glycerol 3-phosphate (13-methyl-tetradecanoyl, iso-C15) + fa3coa,Iso-C15:0 CoA Isopentadecanoyl-CoA => CoA + H+ + 1,2-diisopentadecanoyl-sn-glycerol 3-phosphate (13-methyl-tetradecanoyl, iso-C15) in the cytosol. isopentadecanoyl-1-acylglycerol-3-phosphate O-acyltransferase (EC 2.3.1.51), encoded by ERR2221103.contigs.RAST.CDS.2478. MetaNetX MNXR28674.
- CTP + H+ + 1,2-diisopentadecanoyl-sn-glycerol 3-phosphate (13-methyl-tetradecanoyl, iso-C15) => CDP-1,2-diisopentadecanoylglycerol (13-methyl-tetradecanoyl, iso-C15) + Diphosphate in the cytosol. isopentadecanoyl-phosphatidate cytidylyltransferase (EC 2.7.7.41), encoded by ERR2221103.contigs.RAST.CDS.1828. MetaNetX MNXR80504.
- CDP-1,2-diisopentadecanoylglycerol (13-methyl-tetradecanoyl, iso-C15) + L-serine => CMP + H+ + Phosphatidylserine (13-methyl-tetradecanoyl, iso-C15) in the cytosol. isopentadecanoyl-CDPdiacylglycerol-serine O-phosphatidyltransferase (EC 2.7.8.8), encoded by ERR2221103.contigs.RAST.CDS.1911. MetaNetX MNXR28686.
- H+ + Phosphatidylserine (13-methyl-tetradecanoyl, iso-C15) => CO2 + Phosphatidylethanolamine (13-methyl-tetradecanoyl, iso-C15) in the cytosol. isopentadecanoyl-phosphatidylserine decarboxylase (EC 4.1.1.65), encoded by ERR2221103.contigs.RAST.CDS.1827. MetaNetX MNXR28692.
- Glycerol 3-phosphate + H+ + fa6coa,Iso-C16:0 CoA Isohexadecanoyl-CoA => 1-isohexadecanoyl-sn-glycerol 3-phosphate (14-methyl-pentadecanoyl, iso-C16) + CoA in the cytosol. isohexadecanoyl-glycerol-3-phosphate O-acyltransferase (EC 2.3.1.15), encoded by ERR2221103.contigs.RAST.CDS.1256 and ERR2221103.contigs.RAST.CDS.1518. MetaNetX MNXR28667.
- 1-isohexadecanoyl-sn-glycerol 3-phosphate (14-methyl-pentadecanoyl, iso-C16) + fa6coa,Iso-C16:0 CoA Isohexadecanoyl-CoA => CoA + H+ + 1,2-diisohexadecanoyl-sn-glycerol 3-phosphate (14-methyl-pentadecanoyl, iso-C16) in the cytosol. isohexadecanoyl-1-acylglycerol-3-phosphate O-acyltransferase (EC 2.3.1.51), encoded by ERR2221103.contigs.RAST.CDS.2478. MetaNetX MNXR28676.
- CTP + H+ + 1,2-diisohexadecanoyl-sn-glycerol 3-phosphate (14-methyl-pentadecanoyl, iso-C16) => CDP-1,2-diisohexadecanoylglycerol (14-methyl-pentadecanoyl, iso-C16) + Diphosphate in the cytosol. isohexadecanoyl-phosphatidate cytidylyltransferase (EC 2.7.7.41), encoded by ERR2221103.contigs.RAST.CDS.1828. MetaNetX MNXR80506.
- CDP-1,2-diisohexadecanoylglycerol (14-methyl-pentadecanoyl, iso-C16) + L-serine => CMP + H+ + Phosphatidylserine (14-methyl-pentadecanoyl, iso-C16) in the cytosol. isohexadecanoyl-CDPdiacylglycerol-serine O-phosphatidyltransferase (EC 2.7.8.8), encoded by ERR2221103.contigs.RAST.CDS.1911. MetaNetX MNXR28688.
- H+ + Phosphatidylserine (14-methyl-pentadecanoyl, iso-C16) => CO2 + Phosphatidylethanolamine (14-methyl-pentadecanoyl, iso-C16) in the cytosol. isohexadecanoyl-phosphatidylserine decarboxylase (EC 4.1.1.65), encoded by ERR2221103.contigs.RAST.CDS.1827. MetaNetX MNXR28694.
- Glycerol 3-phosphate + fa11coa, Iso-C17:0 CoA Isoheptadecanoyl-CoA => 1-isoheptadecanoyl-sn-glycerol 3-phosphate (15-methyl-hexadecanoyl, iso-C17) + CoA in the cytosol. isoheptadecanoyl-glycerol-3-phosphate O-acyltransferase (EC 2.3.1.15), encoded by ERR2221103.contigs.RAST.CDS.1518 and ERR2221103.contigs.RAST.CDS.1256. MetaNetX MNXR28662.
- 1-isoheptadecanoyl-sn-glycerol 3-phosphate (15-methyl-hexadecanoyl, iso-C17) + fa11coa, Iso-C17:0 CoA Isoheptadecanoyl-CoA => CoA + 1,2-diisoheptadecanoyl-sn-glycerol 3-phosphate (15-methyl-hexadecanoyl, iso-C17) in the cytosol. isoheptadecanoyl-1-acylglycerol-3-phosphate O-acyltransferase (EC 2.3.1.51), encoded by ERR2221103.contigs.RAST.CDS.2478. MetaNetX MNXR28672.
- CTP + H+ + 1,2-diisoheptadecanoyl-sn-glycerol 3-phosphate (15-methyl-hexadecanoyl, iso-C17) => CDP-1,2-diisoheptadecanoylglycerol (15-methyl-hexadecanoyl, iso-C17) + Diphosphate in the cytosol. isoheptadecanoyl-phosphatidate cytidylyltransferase (EC 2.7.7.41), encoded by ERR2221103.contigs.RAST.CDS.1828. MetaNetX MNXR80501.
- CDP-1,2-diisoheptadecanoylglycerol (15-methyl-hexadecanoyl, iso-C17) + Glycerol 3-phosphate => CMP + H+ + Phosphatidylglycerophosphate (15-methyl-hexadecanoyl, iso-C17) in the cytosol. isoheptadecanoyl-CDPdiacylglycerolsn-glycerol-3-phosphate 3-phosphatidyltransferase (EC 2.7.8.5), no gene assigned. MetaNetX MNXR28716.
- H2O + Phosphatidylglycerophosphate (15-methyl-hexadecanoyl, iso-C17) => Phosphatidylglycerol (15-methyl-hexadecanoyl, iso-C17) + phosphate in the cytosol. isoheptadecanoyl-Phosphatidylglycerophosphate phosphohydrolase (EC 3.1.3.27), no gene assigned. MetaNetX MNXR28722.
- CDP-1,2-diisoheptadecanoylglycerol (15-methyl-hexadecanoyl, iso-C17) + L-serine => CMP + H+ + Phosphatidylserine (15-methyl-hexadecanoyl, iso-C17) in the cytosol. isoheptadecanoyl-CDPdiacylglycerol-serine O-phosphatidyltransferase (EC 2.7.8.8), encoded by ERR2221103.contigs.RAST.CDS.1911. MetaNetX MNXR28683.
- H+ + Phosphatidylserine (15-methyl-hexadecanoyl, iso-C17) => CO2 + Phosphatidylethanolamine (15-methyl-hexadecanoyl, iso-C17) in the cytosol. isoheptadecanoyl-phosphatidylserine decarboxylase (EC 4.1.1.65), encoded by ERR2221103.contigs.RAST.CDS.1827. MetaNetX MNXR28689.
- Glycerol 3-phosphate + NAD+ <=> Dihydroxyacetone phosphate + H+ + NADH in the cytosol. Glycerol-3-Phosphate Dehydrogenase (NAD) (EC 1.1.1.94), encoded by ERR2221103.contigs.RAST.CDS.2192 or ERR2221103.contigs.RAST.CDS.2397. MetaNetX MNXR2438.
- Glycerol 3-phosphate + NADP+ => Dihydroxyacetone phosphate + H+ + NADPH in the cytosol. glycerol-3-phosphate dehydrogenase (NADP) (EC 1.1.1.94), encoded by ERR2221103.contigs.RAST.CDS.2192 or ERR2221103.contigs.RAST.CDS.2397. Rhea 11099; KEGG R00844; MetaNetX MNXR99877.
- sn-Glycero-3-phosphocholine + H2O => Choline + Glycerol 3-phosphate + H+ in the cytosol. Glycerophosphodiester Phosphodiesterase (Glycerophosphocholine) (EC 3.1.4.2, 3.1.4.46), encoded by ERR2221103.contigs.RAST.CDS.699 or ERR2221103.contigs.RAST.CDS.2413 or ERR2221103.contigs.RAST.CDS.1208 or ERR2221103.contigs.RAST.CDS.2198 or ERR2221103.contigs.RAST.CDS.2076 or ERR2221103.contigs.RAST.CDS.1975. Rhea 16064; KEGG R01030; MetaNetX MNXR100410.
- sn-Glycero-3-phosphoethanolamine + H2O => Ethanolamine + Glycerol 3-phosphate + H+ in the cytosol. Glycerophosphodiester phosphodiesterase (Glycerophosphoethanolamine) (EC 3.1.4.46), encoded by ERR2221103.contigs.RAST.CDS.2413 or ERR2221103.contigs.RAST.CDS.699 or ERR2221103.contigs.RAST.CDS.2198 or ERR2221103.contigs.RAST.CDS.1975 or ERR2221103.contigs.RAST.CDS.2076 or ERR2221103.contigs.RAST.CDS.1208. MetaNetX MNXR2803.
- Glycerophosphoglycerol + H2O => Glycerol 3-phosphate + Glycerol + H+ in the cytosol. Glycerophosphodiester phosphodiesterase (Glycerophosphoglycerol) (EC 3.1.4.46), encoded by ERR2221103.contigs.RAST.CDS.699 or ERR2221103.contigs.RAST.CDS.2413 or ERR2221103.contigs.RAST.CDS.1208 or ERR2221103.contigs.RAST.CDS.2198 or ERR2221103.contigs.RAST.CDS.1975 or ERR2221103.contigs.RAST.CDS.2076. MetaNetX MNXR69183.

Genes: ERR2221103.contigs.RAST.CDS.1215, ERR2221103.contigs.RAST.CDS.2478, ERR2221103.contigs.RAST.CDS.747, ERR2221103.contigs.RAST.CDS.2255, ERR2221103.contigs.RAST.CDS.1828, ERR2221103.contigs.RAST.CDS.1256, ERR2221103.contigs.RAST.CDS.1518, ERR2221103.contigs.RAST.CDS.2192, ERR2221103.contigs.RAST.CDS.2397, ERR2221103.contigs.RAST.CDS.2902, ERR2221103.contigs.RAST.CDS.699, ERR2221103.contigs.RAST.CDS.2413, ERR2221103.contigs.RAST.CDS.1208, ERR2221103.contigs.RAST.CDS.2198, ERR2221103.contigs.RAST.CDS.2076, ERR2221103.contigs.RAST.CDS.1975, ERR2221103.contigs.RAST.CDS.1827, ERR2221103.contigs.RAST.CDS.1911